Riboflavin/FAD biosynthesis in Aureimonas AU20

Genome GCF_001442755.1 (Alphaproteobacteria); 8 of 12 orthologous groups present.

- ribA, GTP cyclohydrolase II (COG0807; EC 3.5.4.25): M673_RS14095 (WP_061976631.1, 376 aa)
  GTP + 4 H2O = 2,5-diamino-6-hydroxy-4-(5-phosphoribosylamino)-pyrimidine + formate + 2 phosphate + 3 H(+)
- ArfB, 2-amino-5-formylamino-6-ribosylaminopyrimidin-4-one 5'-monophosphate deformylase (COG1402; EC 3.5.1.102): M673_RS07155 (WP_061974852.1, 282 aa)
  2-amino-5-formylamino-6-(5-phospho-D-ribosylamino)pyrimidin-4(3H)-one + H2O = 2,5-diamino-6-(1-D-ribosylamino)pyrimidin-4(3H)-one 5'-phosphate + formate + H(+)
- RibD1, Diaminohydroxyphosphoribosylaminopyrimidine deaminase (COG0117; EC 3.5.4.26): M673_RS12490 (WP_244493165.1, 350 aa)
  2,5-diamino-6-hydroxy-4-(5-phosphoribosylamino)-pyrimidine + H2O + H(+) = 5-amino-6-(5-phospho-D-ribosylamino)uracil + NH4(+)
- RibD2, 5-amino-6-(5-phosphoribosylamino)uracil reductase (COG1985; EC 1.1.1.193): M673_RS12490 (WP_244493165.1, 350 aa), M673_RS14415 (WP_061976686.1, 227 aa)
  5-amino-6-(5-phospho-D-ribitylamino)uracil + NADP(+) = 5-amino-6-(5-phospho-D-ribosylamino)uracil + NADPH + H(+)
- RibB, 3,4-dihydroxy-2-butanone 4-phosphate synthase (COG0108; EC 4.1.99.12): M673_RS14095 (WP_061976631.1, 376 aa)
  D-ribulose 5-phosphate = (2S)-2-hydroxy-3-oxobutyl phosphate + formate + H(+)
- RibE, 6,7-dimethyl-8-ribityllumazine synthase (COG0054; EC 2.5.1.78): M673_RS12480 (WP_061976360.1, 148 aa), M673_RS20995 (WP_061978662.1, 167 aa)
  (2S)-2-hydroxy-3-oxobutyl phosphate + 5-amino-6-(D-ribitylamino)uracil = 6,7-dimethyl-8-(1-D-ribityl)lumazine + phosphate + 2 H2O + H(+)
- RibC, Riboflavin synthase (COG0307; EC 2.5.1.9): M673_RS12485 (WP_061977822.1, 204 aa)
  2 6,7-dimethyl-8-(1-D-ribityl)lumazine + H(+) = 5-amino-6-(D-ribitylamino)uracil + riboflavin
- RibF1, FAD synthase (COG0196; EC 2.7.7.2): M673_RS06340 (WP_061974573.1, 329 aa)
  FMN + ATP + H(+) = FAD + diphosphate
Not found in this genome: gch3 (COG2429), RibCA (COG1731), RifK (COG1339), RibL (COG0615)
